Organism: Brachypodium distachyon
Source: MapMan bin assignment (PLAZA 5.0)

Genes assigned to this bin (1):
- LOC100840642 (tripeptidyl-peptidase 2)

MapMan bin: Protein homeostasis > proteolysis > serine-type peptidase activities > S8-class protease (subtilisin) families > protease (SBT6.2)
Identifier: 19.4.2.1.7
Parent bin: Protein homeostasis > proteolysis > serine-type peptidase activities > S8-class protease (subtilisin) families
